One subsystem of EMBL GEMs Algibacter pectinivorans DSM 25730, a genome-scale metabolic model of Algibacter pectinivorans DSM 25730: 60 reactions and 25 genes.
The model file names no subsystems; reactions are grouped by the subsystem or pathway that their identifiers have in BiGG, VMH, KEGG or MetaCyc, so a group may be only a fragment of its pathway.

reaction | equation | compartment | EC | gene rule | PMID
2 Phosphoglycolate transport inout via proton symport | H+ [extracellular space] + 2-Phosphoglycolate [extracellular space] ⇌ 2-Phosphoglycolate [cytosol] + H+ [cytosol] | several | - | - | -
Guanosine 3  phsophate transport inout via proton symport | 3'-GMP [extracellular space] + H+ [extracellular space] ⇌ H+ [cytosol] + 3'-GMP [cytosol] | several | - | - | -
4-hydroxy-L-threonine transport | 4-Hydroxy-L-threonine [extracellular space] ⇌ 4-Hydroxy-L-threonine [periplasm] | several | - | - | -
6 Phospho D gluconate transport inout via proton symport | H+ [extracellular space] + 6-Phospho-D-gluconate [extracellular space] ⇌ 6-Phospho-D-gluconate [cytosol] + H+ [cytosol] | several | - | - | -
Acetoin transport via ABC system | ATP [cytosol] + H2O [cytosol] + R Acetoin [extracellular space] → ADP [cytosol] + H+ [cytosol] + Phosphate [cytosol] + R Acetoin [cytosol] | several | - | - | -
Adenosine transport in via proton symport | Adenosine [extracellular space] + H+ [extracellular space] → Adenosine [cytosol] + H+ [cytosol] | several | - | WP_092850983.1 | -
L-arabinose transport via proton symport | L-Arabinose [extracellular space] + H+ [extracellular space] ⇌ L-Arabinose [cytosol] + H+ [cytosol] | several | - | WP_092851201.1 | -
L asparagine reversible transport via proton symport | L-Asparagine [extracellular space] + H+ [extracellular space] ⇌ L-Asparagine [cytosol] + H+ [cytosol] | several | - | - | -
L aspartate reversible transport via proton symport | L-Aspartate [extracellular space] + H+ [extracellular space] ⇌ L-Aspartate [cytosol] + H+ [cytosol] | several | - | WP_092850489.1 | -
Cadmium transport out via ABC system | ATP [cytosol] + Cadmium [cytosol] + H2O [cytosol] → ADP [cytosol] + H+ [cytosol] + Phosphate [cytosol] + Cadmium [extracellular space] | several | 3.6.3.46 | WP_092852092.1 | -
Cadminum transport out via antiport | Cadmium [cytosol] + H+ [extracellular space] + Potassium [extracellular space] → H+ [cytosol] + Potassium [cytosol] + Cadmium [extracellular space] | several | - | WP_092849435.1 | -
Oligo-cellulose (6) transport via ABC system | ATP [cytosol] + H2O [cytosol] + Cellulose (n=6 repeating units) [extracellular space] → ADP [cytosol] + H+ [cytosol] + Phosphate [cytosol] + Cellulose (n=6 repeating units) [cytosol] | several | - | - | -
Cobalt (Co+2) transport via diffusion (extracellular to cytoplasm) | Co2+ [cytosol] ⇌ Co2+ [extracellular space] | several | - | WP_092852438.1 | -
Copper export via ATPase | ATP [cytosol] + Cu2+ [cytosol] + H2O [cytosol] → ADP [cytosol] + H+ [cytosol] + Phosphate [cytosol] + Cu2+ [extracellular space] | several | 3.6.3.4 | WP_092851939.1 or WP_092852865.1 | -
Cytidine transport in via proton symport | Cytidine [extracellular space] + H+ [extracellular space] → Cytidine [cytosol] + H+ [cytosol] | several | - | WP_092850983.1 | -
Diacetyl transport out via proton antiport | H+ [extracellular space] + Diacetyl [cytosol] → H+ [cytosol] + Diacetyl [extracellular space] | several | - | - | -
D-alanine transport via proton symport | D-Alanine [extracellular space] + H+ [extracellular space] ⇌ D-Alanine [cytosol] + H+ [cytosol] | several | - | WP_092852344.1 | -
D-serine transport via proton symport | H+ [extracellular space] + D-Serine [extracellular space] ⇌ H+ [cytosol] + D-Serine [cytosol] | several | - | WP_092852344.1 | -
Iron (II) transport via ABC system | ATP [cytosol] + H2O [cytosol] + Fe2+ [extracellular space] → ADP [cytosol] + Fe2+ [cytosol] + H+ [cytosol] + Phosphate [cytosol] | several | - | WP_092847828.1 or WP_092849050.1 | -
Iron  III  dicitrate transport via ABC system | ATP [cytosol] + H2O [cytosol] + 2 Citrate [extracellular space] + Fe3+ [extracellular space] → ADP [cytosol] + 2 Citrate [cytosol] + Fe3+ [cytosol] + H+ [cytosol] + Phosphate [cytosol] | several | - | WP_092848724.1 | -
Folate transport via proton simport | H+ [extracellular space] + Folate [extracellular space] ⇌ H+ [cytosol] + Folate [cytosol] | several | - | - | -
D-fructose transport in via proton symport (periplasm) | D-Fructose [periplasm] + H+ [periplasm] → D-Fructose [cytosol] + H+ [cytosol] | several | - | WP_092851201.1 | -
D galactose transport in via proton symport | D-Galactose [extracellular space] + H+ [extracellular space] → D-Galactose [cytosol] + H+ [cytosol] | several | - | WP_092851201.1 or WP_092853206.1 | -
Galactitol transport via PEP:Pyr PTS | Phosphoenolpyruvate [cytosol] + Galactitol [extracellular space] → Galactitol 1-phosphate [cytosol] + Pyruvate [cytosol] | several | - | - | -
D-galacturonate transport via proton symport, reversible | D-Galacturonate [extracellular space] + H+ [extracellular space] ⇌ D-Galacturonate [cytosol] + H+ [cytosol] | several | - | WP_092851296.1 | -
D-gluconate transport via proton symport, reversible | D-Gluconate [extracellular space] + H+ [extracellular space] ⇌ D-Gluconate [cytosol] + H+ [cytosol] | several | - | - | -
D-glucuronate transport via proton symport, reversible | D-Glucuronate [extracellular space] + H+ [extracellular space] ⇌ D-Glucuronate [cytosol] + H+ [cytosol] | several | - | WP_092851296.1 | -
Glucan transport via ATP transporter | ATP [cytosol] + H2O [cytosol] + Beta-1,3/1,4-glucan (Barley, n=6, Glc beta1->3,4 Glc) [extracellular space] → ADP [cytosol] + H+ [cytosol] + Phosphate [cytosol] + Beta-1,3/1,4-glucan (Barley, n=6, Glc beta1->3,4 Glc) [cytosol] | several | - | - | -
Glucan transport via ATP transporter | ATP [cytosol] + H2O [cytosol] + Beta-1,3/1,4-glucan (Barley, n=4, Glc beta1->3,4 Glc) [extracellular space] → ADP [cytosol] + H+ [cytosol] + Phosphate [cytosol] + Beta-1,3/1,4-glucan (Barley, n=4, Glc beta1->3,4 Glc) [cytosol] | several | - | - | -
L glutamate transport via proton symport  reversible | L-Glutamate [extracellular space] + H+ [extracellular space] ⇌ L-Glutamate [cytosol] + H+ [cytosol] | several | - | WP_092850489.1 or WP_092853210.1 | -
Na+/glutamate symport | L-Glutamate [extracellular space] + Sodium [extracellular space] → L-Glutamate [cytosol] + Sodium [cytosol] | several | - | WP_092853210.1 | -
H2CO3TP | Carbonic acid [extracellular space] ⇌ Carbonic acid [cytosol] | several | - | - | -
Hexadecanoate transport via proton symport | H+ [periplasm] + Hexadecanoate (n-C16:0) [periplasm] → H+ [cytosol] + Hexadecanoate (n-C16:0) [cytosol] | several | - | WP_092852689.1 | -
Inositol transport in via proton symport | H+ [extracellular space] + Myo-Inositol [extracellular space] ⇌ H+ [cytosol] + Myo-Inositol [cytosol] | several | - | - | -
Potassium transport via uniport (facilitated diffusion) | Potassium [extracellular space] → Potassium [cytosol] | several | - | WP_092850110.1 | -
L leucine reversible transport via proton symport | H+ [extracellular space] + L-Leucine [extracellular space] ⇌ H+ [cytosol] + L-Leucine [cytosol] | several | - | - | -
Laminoribiose transport via ABC-transporter | ATP [cytosol] + H2O [cytosol] + Laminaribiose [extracellular space] → ADP [cytosol] + H+ [cytosol] + Phosphate [cytosol] + Laminaribiose [cytosol] | several | - | - | -
Malate HNa lactate antiporter | L-Lactate [cytosol] + Sodium [cytosol] + 2 H+ [extracellular space] + L-Malate [extracellular space] → 2 H+ [cytosol] + L-Malate [cytosol] + L-Lactate [extracellular space] + Sodium [extracellular space] | several | - | WP_092853331.1 | -
MALTHPabc | ATP [cytosol] + H2O [cytosol] + Maltoheptaose [extracellular space] → ADP [cytosol] + H+ [cytosol] + Maltoheptaose [cytosol] + Phosphate [cytosol] | several | - | - | -
Maltotriose transport via ABC system | ATP [cytosol] + H2O [cytosol] + Maltotriose [extracellular space] → ADP [cytosol] + H+ [cytosol] + Maltotriose [cytosol] + Phosphate [cytosol] | several | 3.6.3 | - | -
MAN1P transport inout via proton symport | H+ [extracellular space] + D-Mannose 1-phosphate [extracellular space] ⇌ H+ [cytosol] + D-Mannose 1-phosphate [cytosol] | several | - | - | -
Magnesium transport in/out via permease (no H+) | Magnesium [extracellular space] → Magnesium [cytosol] | several | - | WP_092849895.1 or WP_092852438.1 | -
Manganese transport via ABC system | ATP [cytosol] + H2O [cytosol] + Mn2+ [extracellular space] → ADP [cytosol] + H+ [cytosol] + Mn2+ [cytosol] + Phosphate [cytosol] | several | 3.6.3.35 | WP_092849062.1 and WP_092849064.1 and WP_092849067.1 and WP_092849069.1 | -
Ammonia ireversible transport (periplasm) | H+ [periplasm] + Ammonium [periplasm] → H+ [cytosol] + Ammonium [cytosol] | several | - | WP_092849838.1 | -
Nickel transport via ABC system | ATP [cytosol] + H2O [cytosol] + Nickel [extracellular space] → ADP [cytosol] + H+ [cytosol] + Nickel [cytosol] + Phosphate [cytosol] | several | 3.6.3.24 | - | -
O-antigen unit (O5) translocase | H+ [periplasm] + Undecaprenyl diphosphate galactose-rhamnose-mannose-abequose-acetyl [cytosol] → H+ [cytosol] + Undecaprenyl diphosphate galactose-rhamnose-mannose-abequose-acetyl [periplasm] | several | - | - | -
O-antigen unit (O5) translocase | Undecaprenyl diphosphate galactose-rhamnose-mannose-abequose-acetyl [periplasm] → Undecaprenyl diphosphate galactose-rhamnose-mannose-abequose-acetyl [extracellular space] | several | - | - | -
O Phospho L serine transport in via proton symport | H+ [extracellular space] + O-Phospho-L-serine [extracellular space] ⇌ H+ [cytosol] + O-Phospho-L-serine [cytosol] | several | - | - | -
Sulfate transport in via proton symport | H+ [extracellular space] + Sulfate [extracellular space] → H+ [cytosol] + Sulfate [cytosol] | several | - | WP_092851516.1 | -
Sulfur diffusion | Sulfur [extracellular space] ⇌ Sulfur [cytosol] | several | - | none (spontaneous) | -
Thymidine transport in via proton symport | H+ [extracellular space] + Thymidine [extracellular space] → H+ [cytosol] + Thymidine [cytosol] | several | - | WP_092850983.1 | -
Thymine transport inout via proton symport | H+ [extracellular space] + Thymine [extracellular space] ⇌ H+ [cytosol] + Thymine [cytosol] | several | - | - | -
Trehalose transport via PEP:Pyr PTS | Phosphoenolpyruvate [cytosol] + Trehalose [extracellular space] → Pyruvate [cytosol] + Alpha,alpha'-Trehalose 6-phosphate [cytosol] | several | 2.7.1.69 | - | -
Urate permease | H+ [extracellular space] + Urate [extracellular space] ⇌ H+ [cytosol] + Urate [cytosol] | several | - | - | -
Xylotriose ABC transport | ATP [cytosol] + H2O [cytosol] + Xylotriose [extracellular space] → ADP [cytosol] + H+ [cytosol] + Phosphate [cytosol] + Xylotriose [cytosol] | several | - | - | -
Oligo-xylan ABC transport | ATP [cytosol] + H2O [cytosol] + Xylan (4 backbone units, 1 glcur side chain) [extracellular space] → ADP [cytosol] + H+ [cytosol] + Phosphate [cytosol] + Xylan (4 backbone units, 1 glcur side chain) [cytosol] | several | - | - | -
Xylobiose ABC transport | ATP [cytosol] + H2O [cytosol] + Xylobiose [extracellular space] → ADP [cytosol] + H+ [cytosol] + Phosphate [cytosol] + Xylobiose [cytosol] | several | - | - | -
D-xylose transport in via proton symport | H+ [extracellular space] + D-Xylose [extracellular space] → H+ [cytosol] + D-Xylose [cytosol] | several | - | WP_092851201.1 | -
Citrate transport in via Zn complex | Citrate [extracellular space] + H+ [extracellular space] + Zinc [extracellular space] → Citrate [cytosol] + H+ [cytosol] + Zinc [cytosol] | several | - | - | -
Zinc transport out via antiport | Zinc [cytosol] + H+ [extracellular space] + Potassium [extracellular space] → H+ [cytosol] + Potassium [cytosol] + Zinc [extracellular space] | several | - | WP_092849435.1 | -

Subsystem: Transport